MapMan bin: RNA processing > pre-mRNA splicing > U2-type-intron-specific major spliceosome > U2 small nuclear ribonucleoprotein particle (snRNP) > splicing factor 3A complex > component SF3A1
Species: Triticum aestivum
Database: MapMan bin assignment (PLAZA 5.0)
Identifier: 16.2.1.2.3.1
Parent bin: RNA processing > pre-mRNA splicing > U2-type-intron-specific major spliceosome > U2 small nuclear ribonucleoprotein particle (snRNP) > splicing factor 3A complex

Genes assigned to this bin (5):
- LOC123063528 (probable splicing factor 3A subunit 1)
- LOC123069635 (probable splicing factor 3A subunit 1)
- LOC123072629 (probable splicing factor 3A subunit 1)
- LOC123080815 (probable splicing factor 3A subunit 1)
- TraesCS3B03G0514500
